Coenzyme metabolism > tetrahydrofolate metabolism > dihydrofolate synthetase
Cardamine hirsuta, MapMan bin assignment (PLAZA 5.0)

Identifier: 7.5.4
Parent bin: Coenzyme metabolism > tetrahydrofolate metabolism

Genes assigned to this bin (1):
- CARHR213570
